Organism: Oryza sativa Kitaake
Source: MapMan bin assignment (PLAZA 5.0)

Component SMC1/TTN8 (1):
OsKitaake12g228600

Component SMC3/TTN7 (2):
OsKitaake02g028000, OsKitaake02g027900

Mitotic-specific Kleisin-type component SCC1 (3):
OsKitaake01g434400, OsKitaake04g177800, OsKitaake08g094100

Meiotic-specific Kleisin-type component SYN1 (1):
OsKitaake05g276600

Component SCC3 (1):
OsKitaake05g061200

MapMan bin: Cell cycle organisation > mitosis and meiosis > sister chromatid separation > cohesin regulator complex
Identifier: 13.3.4.1
Parent bin: Cell cycle organisation > mitosis and meiosis > sister chromatid separation
Child terms with annotated genes: Cell cycle organisation > mitosis and meiosis > sister chromatid separation > cohesin regulator complex > component SMC1/TTN8 (1); Cell cycle organisation > mitosis and meiosis > sister chromatid separation > cohesin regulator complex > component SMC3/TTN7 (2); Cell cycle organisation > mitosis and meiosis > sister chromatid separation > cohesin regulator complex > mitotic-specific Kleisin-type component SCC1 (3); Cell cycle organisation > mitosis and meiosis > sister chromatid separation > cohesin regulator complex > meiotic-specific Kleisin-type component SYN1 (1); Cell cycle organisation > mitosis and meiosis > sister chromatid separation > cohesin regulator complex > component SCC3 (1)
